Purine metabolism in Photobacterium phosphoreum
Subsystem of Photobacterium_phosphoreum_MAG_03_testmultiplegenomes (TheMEMOLab/SalmonMicrobialGenomeAtlas_SMGA), a genome-scale metabolic model of Photobacterium phosphoreum. It holds 81 reactions and 80 genes.
The model file names no subsystems; reactions are grouped by the subsystem or pathway that their identifiers have in BiGG, VMH, KEGG or MetaCyc, so a group may be only a fragment of its pathway.

- ATP + H2O => 2 H+ + Diphosphate + AMP in the cytosol. ATP diphosphohydrolase diphosphate forming (EC 3.6.1.8), encoded by Photobacterium_phosphoreum_MAG_03__testmultiplegenomes.RAST.CDS.1620.
- ATP => H+ + Diphosphate + CAMP in the cytosol. ATP diphosphate lyase cyclizing 3 5 cyclic AMP forming (EC 4.6.1.1), encoded by Photobacterium_phosphoreum_MAG_03__testmultiplegenomes.RAST.CDS.1238.
- H2O + CAMP <=> H+ + AMP in the cytosol. adenosine 3 5 phosphate 5 nucleotidohydrolase (EC 3.1.4.17, 3.1.4.53), encoded by Photobacterium_phosphoreum_MAG_03__testmultiplegenomes.RAST.CDS.264 or Photobacterium_phosphoreum_MAG_03__testmultiplegenomes.RAST.CDS.3093 or Photobacterium_phosphoreum_MAG_03__testmultiplegenomes.RAST.CDS.3916.
- H2O + P1,P4-Bis(5'-adenosyl) tetraphosphate => 2 ADP in the cytosol. P1 P4 bis5 adenosyl tetraphosphate nucleotidebisphosphohydrolase (EC 3.6.1.41), encoded by Photobacterium_phosphoreum_MAG_03__testmultiplegenomes.RAST.CDS.3964.
- ATP + H+ + AMP <=> 2 ADP in the cytosol. ATP AMP phosphotransferase (EC 2.7.4.3), encoded by Photobacterium_phosphoreum_MAG_03__testmultiplegenomes.RAST.CDS.3391.
- H2O + 2 H+ + Urea => CO2 + 2 Ammonium in the cytosol. Urea amidohydrolase (EC 3.5.1.5), encoded by (Photobacterium_phosphoreum_MAG_03__testmultiplegenomes.RAST.CDS.4716 and Photobacterium_phosphoreum_MAG_03__testmultiplegenomes.RAST.CDS.2426 and Photobacterium_phosphoreum_MAG_03__testmultiplegenomes.RAST.CDS.2425 and Photobacterium_phosphoreum_MAG_03__testmultiplegenomes.RAST.CDS.2423) or ((Photobacterium_phosphoreum_MAG_03__testmultiplegenomes.RAST.CDS.4713 or Photobacterium_phosphoreum_MAG_03__testmultiplegenomes.RAST.CDS.2422) and Photobacterium_phosphoreum_MAG_03__testmultiplegenomes.RAST.CDS.4715 and Photobacterium_phosphoreum_MAG_03__testmultiplegenomes.RAST.CDS.4714).
- ATP + CO2 + Ammonium <=> 2 H+ + ADP + Carbamoyl phosphate in the cytosol. ATP carbamate phosphotransferase (EC 2.7.2.2), encoded by Photobacterium_phosphoreum_MAG_03__testmultiplegenomes.RAST.CDS.3904.
- H2O + AMP => Phosphate + Adenosine in the cytosol. Adenosine 5 monophosphate phosphohydrolase (EC 3.1.3.5), encoded by Photobacterium_phosphoreum_MAG_03__testmultiplegenomes.RAST.CDS.1613 or (Photobacterium_phosphoreum_MAG_03__testmultiplegenomes.RAST.CDS.4523 or Photobacterium_phosphoreum_MAG_03__testmultiplegenomes.RAST.CDS.4454 or Photobacterium_phosphoreum_MAG_03__testmultiplegenomes.RAST.CDS.3728 or Photobacterium_phosphoreum_MAG_03__testmultiplegenomes.RAST.CDS.2103).
- H2O + H+ + Adenosine => Ammonium + Inosine in the cytosol. Adenosine aminohydrolase (EC 3.5.4.4), encoded by Photobacterium_phosphoreum_MAG_03__testmultiplegenomes.RAST.CDS.1263.
- ATP + Inosine => H+ + ADP + IMP in the cytosol. ATP inosine 5 phosphotransferase (EC 2.7.1.73), encoded by Photobacterium_phosphoreum_MAG_03__testmultiplegenomes.RAST.CDS.3811 or Photobacterium_phosphoreum_MAG_03__testmultiplegenomes.RAST.CDS.3393.
- H2O + IMP => Phosphate + Inosine in the cytosol. Inosine 5 monophosphate phosphohydrolase (EC 3.1.3.5, 3.1.3.99), encoded by Photobacterium_phosphoreum_MAG_03__testmultiplegenomes.RAST.CDS.1613 or (Photobacterium_phosphoreum_MAG_03__testmultiplegenomes.RAST.CDS.4523 or Photobacterium_phosphoreum_MAG_03__testmultiplegenomes.RAST.CDS.4454 or Photobacterium_phosphoreum_MAG_03__testmultiplegenomes.RAST.CDS.2103 or Photobacterium_phosphoreum_MAG_03__testmultiplegenomes.RAST.CDS.3728) or (Photobacterium_phosphoreum_MAG_03__testmultiplegenomes.RAST.CDS.1613 or Photobacterium_phosphoreum_MAG_03__testmultiplegenomes.RAST.CDS.2405 or Photobacterium_phosphoreum_MAG_03__testmultiplegenomes.RAST.CDS.2206).
- H2O + Inosine <=> D-Ribose + Hypoxanthine in the cytosol. Inosine ribohydrolase (EC 3.2.2.1, 3.2.2.2, 3.2.2.8), encoded by Photobacterium_phosphoreum_MAG_03__testmultiplegenomes.RAST.CDS.2816.
- 5-Phospho-alpha-D-ribose 1-diphosphate + Hypoxanthine => H+ + Diphosphate + IMP in the cytosol. IMP diphosphate phospho D ribosyltransferase (EC 2.4.2.8), encoded by Photobacterium_phosphoreum_MAG_03__testmultiplegenomes.RAST.CDS.3045.
- H2O + IMP <=> 5-Formamido-1-(5-phospho-D-ribosyl)imidazole-4-carboxamide in the cytosol. IMP 1 2 hydrolase decyclizing (EC 2.1.2.3, 3.5.4.10), encoded by Photobacterium_phosphoreum_MAG_03__testmultiplegenomes.RAST.CDS.483 or Photobacterium_phosphoreum_MAG_03__testmultiplegenomes.RAST.CDS.340 or Photobacterium_phosphoreum_MAG_03__testmultiplegenomes.RAST.CDS.1815.
- 10-Formyltetrahydrofolate + 5-Amino-1-(5-Phospho-D-ribosyl)imidazole-4-carboxamide <=> 5,6,7,8-Tetrahydrofolate + 5-Formamido-1-(5-phospho-D-ribosyl)imidazole-4-carboxamide in the cytosol. 10 Formyltetrahydrofolate 5 phosphoribosyl 5 amino 4 imidazolecarboxamide formyltransferase (EC 2.1.2.3), encoded by Photobacterium_phosphoreum_MAG_03__testmultiplegenomes.RAST.CDS.483 or Photobacterium_phosphoreum_MAG_03__testmultiplegenomes.RAST.CDS.1815 or Photobacterium_phosphoreum_MAG_03__testmultiplegenomes.RAST.CDS.340.
- 10-Formyltetrahydrofolate + N1-(5-Phospho-D-ribosyl)glycinamide <=> H+ + 5,6,7,8-Tetrahydrofolate + N2-Formyl-N1-(5-phospho-D-ribosyl)glycinamide in the cytosol. 10 Formyltetrahydrofolate 5 phosphoribosylglycinamide formyltransferase (EC 2.1.2.2), encoded by Photobacterium_phosphoreum_MAG_03__testmultiplegenomes.RAST.CDS.4404.
- ATP + H2O + L-Glutamine + N2-Formyl-N1-(5-phospho-D-ribosyl)glycinamide => H+ + ADP + Phosphate + L-Glutamate + 2-(Formamido)-N1-(5-phospho-D-ribosyl)acetamidine in the cytosol. 5 Phosphoribosylformylglycinamide L glutamine amido ligase ADP forming (EC 6.3.5.3), encoded by Photobacterium_phosphoreum_MAG_03__testmultiplegenomes.RAST.CDS.3168 and Photobacterium_phosphoreum_MAG_03__testmultiplegenomes.RAST.CDS.3168.
- ATP + 2-(Formamido)-N1-(5-phospho-D-ribosyl)acetamidine => H+ + ADP + Phosphate + 5-amino-1-(5-phospho-D-ribosyl)imidazole in the cytosol. 2 Formamido N1 5 phosphoribosylacetamidine cyclo ligase ADP forming (EC 6.3.3.1), encoded by Photobacterium_phosphoreum_MAG_03__testmultiplegenomes.RAST.CDS.4405.
- ATP + Bicarbonate + 5-amino-1-(5-phospho-D-ribosyl)imidazole => H+ + ADP + Phosphate + 5-phosphoribosyl-5-carboxyaminoimidazole in the cytosol. 5 amino 1 5 phospho D ribosylimidazole carbon dioxide ligase ADP forming (EC 6.3.4.18), encoded by Photobacterium_phosphoreum_MAG_03__testmultiplegenomes.RAST.CDS.1937 or Photobacterium_phosphoreum_MAG_03__testmultiplegenomes.RAST.CDS.539 or Photobacterium_phosphoreum_MAG_03__testmultiplegenomes.RAST.CDS.733.
- 5-phosphoribosyl-5-carboxyaminoimidazole <=> 5-amino-1-(5-phospho-D-ribosyl)imidazole-4-carboxylate in the cytosol. 5 carboxyamino 1 5 phospho D ribosylimidazole carboxymutase (EC 5.4.99.18), encoded by Photobacterium_phosphoreum_MAG_03__testmultiplegenomes.RAST.CDS.1938.
- ATP + L-Aspartate + 5-amino-1-(5-phospho-D-ribosyl)imidazole-4-carboxylate => H+ + ADP + Phosphate + (S)-2-[5-Amino-1-(5-phospho-D-ribosyl)imidazole-4-carboxamido]succinate in the cytosol. 1 5 Phosphoribosyl 5 amino 4 carboxyimidazole L aspartate ligase ADP forming (EC 6.3.2.6), encoded by Photobacterium_phosphoreum_MAG_03__testmultiplegenomes.RAST.CDS.3873.
- (S)-2-[5-Amino-1-(5-phospho-D-ribosyl)imidazole-4-carboxamido]succinate <=> H+ + Fumarate + 5-Amino-1-(5-Phospho-D-ribosyl)imidazole-4-carboxamide in the cytosol. 1 5 Phosphoribosyl 5 amino 4 N succinocarboxamide imidazole AMP lyase (EC 4.3.2.2), encoded by Photobacterium_phosphoreum_MAG_03__testmultiplegenomes.RAST.CDS.2123.
- H+ + Diphosphate + 5-Amino-1-(5-Phospho-D-ribosyl)imidazole-4-carboxamide <=> 5-Phospho-alpha-D-ribose 1-diphosphate + 5a4icamide in the cytosol. 1 5 Phosphoribosyl 5 amino 4 imidazolecarboxamide pyrophosphate phosphoribosyltransferase (EC 2.4.2.7), encoded by Photobacterium_phosphoreum_MAG_03__testmultiplegenomes.RAST.CDS.3384.
- 5-Phospho-alpha-D-ribose 1-diphosphate + Adenine => H+ + Diphosphate + AMP in the cytosol. AMP diphosphate phospho D ribosyltransferase (EC 2.4.2.7, 2.4.2.8), encoded by Photobacterium_phosphoreum_MAG_03__testmultiplegenomes.RAST.CDS.3384.
- H2O + L-Glutamine + 5-Phospho-alpha-D-ribose 1-diphosphate => H+ + Diphosphate + L-Glutamate + 5-Phospho-beta-D-ribosylamine in the cytosol. 5 phosphoribosylamine diphosphate phospho alpha D ribosyltransferase glutamate amidating (EC 2.4.2.14), encoded by Photobacterium_phosphoreum_MAG_03__testmultiplegenomes.RAST.CDS.3124.
- ATP + Glycine + 5-Phospho-beta-D-ribosylamine => H+ + ADP + Phosphate + N1-(5-Phospho-D-ribosyl)glycinamide in the cytosol. 5 Phospho D ribosylamine glycine ligase ADP forming (EC 6.3.4.13), encoded by Photobacterium_phosphoreum_MAG_03__testmultiplegenomes.RAST.CDS.1814.
- 5-Phospho-alpha-D-ribose 1-diphosphate + Guanine => H+ + Diphosphate + GMP in the cytosol. GMP diphosphate 5 phospho alpha D ribosyltransferase (EC 2.4.2.22, 2.4.2.7, 2.4.2.8), encoded by Photobacterium_phosphoreum_MAG_03__testmultiplegenomes.RAST.CDS.3045 or Photobacterium_phosphoreum_MAG_03__testmultiplegenomes.RAST.CDS.3207.
- ATP + H+ + GMP <=> ADP + GDP in the cytosol. ATP GMP phosphotransferase (EC 2.7.4.8), encoded by Photobacterium_phosphoreum_MAG_03__testmultiplegenomes.RAST.CDS.4895.
- 2 H+ + NADPH + GMP => Ammonium + NADP+ + IMP in the cytosol. inosine 5 phosphate NADP plus oxidoreductase aminating (EC 1.6.6.8, 1.7.1.7), encoded by Photobacterium_phosphoreum_MAG_03__testmultiplegenomes.RAST.CDS.1724.
- H2O + NAD+ + IMP <=> H+ + NADH + Xanthosine 5'-phosphate in the cytosol. IMP NAD plus oxidoreductase (EC 1.1.1.205), encoded by Photobacterium_phosphoreum_MAG_03__testmultiplegenomes.RAST.CDS.2250.
- ATP + H2O + L-Glutamine + Xanthosine 5'-phosphate => 3 H+ + Diphosphate + AMP + L-Glutamate + GMP in the cytosol. Xanthosine 5 phosphate L glutamine amido ligase AMP forming (EC 6.3.5.2), encoded by Photobacterium_phosphoreum_MAG_03__testmultiplegenomes.RAST.CDS.2251 or Photobacterium_phosphoreum_MAG_03__testmultiplegenomes.RAST.CDS.2251.
- H2O + GMP => Phosphate + Guanosine in the cytosol. Guanosine 5 monophosphate phosphohydrolase (EC 3.1.3.5), encoded by Photobacterium_phosphoreum_MAG_03__testmultiplegenomes.RAST.CDS.1613 or (Photobacterium_phosphoreum_MAG_03__testmultiplegenomes.RAST.CDS.2103 or Photobacterium_phosphoreum_MAG_03__testmultiplegenomes.RAST.CDS.3728 or Photobacterium_phosphoreum_MAG_03__testmultiplegenomes.RAST.CDS.4523 or Photobacterium_phosphoreum_MAG_03__testmultiplegenomes.RAST.CDS.4454) or (Photobacterium_phosphoreum_MAG_03__testmultiplegenomes.RAST.CDS.2206 or Photobacterium_phosphoreum_MAG_03__testmultiplegenomes.RAST.CDS.2405 or Photobacterium_phosphoreum_MAG_03__testmultiplegenomes.RAST.CDS.1613).
- ATP + Guanosine => H+ + ADP + GMP in the cytosol. ATP guanosine 5 phosphotransferase (EC 2.7.1.73), encoded by Photobacterium_phosphoreum_MAG_03__testmultiplegenomes.RAST.CDS.3393 or Photobacterium_phosphoreum_MAG_03__testmultiplegenomes.RAST.CDS.3811.
- H2O + Guanosine <=> D-Ribose + Guanine in the cytosol. Guanosine ribohydrolase (EC 3.2.2.1, 3.2.2.8), encoded by Photobacterium_phosphoreum_MAG_03__testmultiplegenomes.RAST.CDS.2816.
- H2O + H+ + Guanine => Ammonium + Xanthine in the cytosol. Guanine aminohydrolase (EC 3.5.4.3), encoded by Photobacterium_phosphoreum_MAG_03__testmultiplegenomes.RAST.CDS.1013.
- 5-Phospho-alpha-D-ribose 1-diphosphate + Xanthine => H+ + Diphosphate + Xanthosine 5'-phosphate in the cytosol. XMP pyrophosphate phosphoribosyltransferase (EC 2.4.2.22, 2.4.2.8), encoded by Photobacterium_phosphoreum_MAG_03__testmultiplegenomes.RAST.CDS.3207.
- H2O + Xanthosine 5'-phosphate => Phosphate + Xanthosine in the cytosol. Xanthosine 5 phosphate phosphohydrolase (EC 3.1.3.5), encoded by Photobacterium_phosphoreum_MAG_03__testmultiplegenomes.RAST.CDS.1613 or (Photobacterium_phosphoreum_MAG_03__testmultiplegenomes.RAST.CDS.4454 or Photobacterium_phosphoreum_MAG_03__testmultiplegenomes.RAST.CDS.4523 or Photobacterium_phosphoreum_MAG_03__testmultiplegenomes.RAST.CDS.2103 or Photobacterium_phosphoreum_MAG_03__testmultiplegenomes.RAST.CDS.3728) or (Photobacterium_phosphoreum_MAG_03__testmultiplegenomes.RAST.CDS.1613 or Photobacterium_phosphoreum_MAG_03__testmultiplegenomes.RAST.CDS.2405 or Photobacterium_phosphoreum_MAG_03__testmultiplegenomes.RAST.CDS.2206).
- H2O + Xanthosine <=> D-Ribose + Xanthine in the cytosol. Xanthosine ribohydrolase (EC 3.2.2.1, 3.2.2.8), encoded by Photobacterium_phosphoreum_MAG_03__testmultiplegenomes.RAST.CDS.2816.
- Phosphate + Xanthosine <=> Alpha-D-Ribose 1-phosphate + Xanthine in the cytosol. Xanthosine orthophosphate ribosyltransferase (EC 2.4.2.-, 2.4.2.1), encoded by Photobacterium_phosphoreum_MAG_03__testmultiplegenomes.RAST.CDS.4659 or Photobacterium_phosphoreum_MAG_03__testmultiplegenomes.RAST.CDS.3148 or Photobacterium_phosphoreum_MAG_03__testmultiplegenomes.RAST.CDS.1056 or Photobacterium_phosphoreum_MAG_03__testmultiplegenomes.RAST.CDS.1179.
- Phosphate + Adenosine <=> Adenine + Alpha-D-Ribose 1-phosphate in the cytosol. Adenosine phosphate alpha D ribosyltransferase (EC 2.4.2.1), encoded by Photobacterium_phosphoreum_MAG_03__testmultiplegenomes.RAST.CDS.1179 or Photobacterium_phosphoreum_MAG_03__testmultiplegenomes.RAST.CDS.4659 or Photobacterium_phosphoreum_MAG_03__testmultiplegenomes.RAST.CDS.1056 or Photobacterium_phosphoreum_MAG_03__testmultiplegenomes.RAST.CDS.3148.
- Phosphate + Deoxyadenosine <=> Adenine + 2-Deoxy-D-ribose 1-phosphate in the cytosol. Deoxyadenosine orthophosphate ribosyltransferase (EC 2.4.2.1), encoded by Photobacterium_phosphoreum_MAG_03__testmultiplegenomes.RAST.CDS.1056 or Photobacterium_phosphoreum_MAG_03__testmultiplegenomes.RAST.CDS.3148 or Photobacterium_phosphoreum_MAG_03__testmultiplegenomes.RAST.CDS.4659 or Photobacterium_phosphoreum_MAG_03__testmultiplegenomes.RAST.CDS.1179.
- Phosphate + Deoxyguanosine <=> Guanine + 2-Deoxy-D-ribose 1-phosphate in the cytosol. Deoxyguanosine orthophosphate ribosyltransferase (EC 2.4.2.1, 2.4.2.4), encoded by Photobacterium_phosphoreum_MAG_03__testmultiplegenomes.RAST.CDS.3148 or Photobacterium_phosphoreum_MAG_03__testmultiplegenomes.RAST.CDS.1056 or Photobacterium_phosphoreum_MAG_03__testmultiplegenomes.RAST.CDS.4659 or Photobacterium_phosphoreum_MAG_03__testmultiplegenomes.RAST.CDS.1179.
- Phosphate + Deoxyinosine <=> Hypoxanthine + 2-Deoxy-D-ribose 1-phosphate in the cytosol. Deoxyinosine orthophosphate ribosyltransferase (EC 2.4.2.1, 2.4.2.4), encoded by Photobacterium_phosphoreum_MAG_03__testmultiplegenomes.RAST.CDS.1179 or Photobacterium_phosphoreum_MAG_03__testmultiplegenomes.RAST.CDS.4659 or Photobacterium_phosphoreum_MAG_03__testmultiplegenomes.RAST.CDS.3148 or Photobacterium_phosphoreum_MAG_03__testmultiplegenomes.RAST.CDS.1056.
- Phosphate + Inosine <=> Alpha-D-Ribose 1-phosphate + Hypoxanthine in the cytosol. inosine phosphate alpha D ribosyltransferase (EC 2.4.2.1, 2.4.2.15), encoded by Photobacterium_phosphoreum_MAG_03__testmultiplegenomes.RAST.CDS.1179 or Photobacterium_phosphoreum_MAG_03__testmultiplegenomes.RAST.CDS.4659 or Photobacterium_phosphoreum_MAG_03__testmultiplegenomes.RAST.CDS.1056 or Photobacterium_phosphoreum_MAG_03__testmultiplegenomes.RAST.CDS.3148.
- Phosphate + Guanosine <=> Alpha-D-Ribose 1-phosphate + Guanine in the cytosol. guanosine phosphate alpha D ribosyltransferase (EC 2.4.2.1, 2.4.2.15), encoded by Photobacterium_phosphoreum_MAG_03__testmultiplegenomes.RAST.CDS.1179 or Photobacterium_phosphoreum_MAG_03__testmultiplegenomes.RAST.CDS.1056 or Photobacterium_phosphoreum_MAG_03__testmultiplegenomes.RAST.CDS.3148 or Photobacterium_phosphoreum_MAG_03__testmultiplegenomes.RAST.CDS.4659.
- GTP + L-Aspartate + IMP => 2 H+ + Phosphate + GDP + N6-(1,2-Dicarboxyethyl)-AMP in the cytosol. IMP L aspartate ligase GDP forming (EC 6.3.4.4), encoded by Photobacterium_phosphoreum_MAG_03__testmultiplegenomes.RAST.CDS.2266 or Photobacterium_phosphoreum_MAG_03__testmultiplegenomes.RAST.CDS.1676.
- N6-(1,2-Dicarboxyethyl)-AMP <=> AMP + Fumarate in the cytosol. N6 1 2 dicarboxyethylAMP AMP lyase fumarate forming (EC 4.3.2.2), encoded by Photobacterium_phosphoreum_MAG_03__testmultiplegenomes.RAST.CDS.2123 or Photobacterium_phosphoreum_MAG_03__testmultiplegenomes.RAST.CDS.2123.
- ATP + GDP <=> ADP + GTP in the cytosol. ATP GDP phosphotransferase (EC 2.7.4.6), encoded by Photobacterium_phosphoreum_MAG_03__testmultiplegenomes.RAST.CDS.2238.
- H2O + GTP => H+ + Phosphate + GDP in the cytosol. GTP phosphohydrolase (EC 3.6.1.15, 3.6.1.5, 3.6.5.1), encoded by Photobacterium_phosphoreum_MAG_03__testmultiplegenomes.RAST.CDS.455 or Photobacterium_phosphoreum_MAG_03__testmultiplegenomes.RAST.CDS.1853 or Photobacterium_phosphoreum_MAG_03__testmultiplegenomes.RAST.CDS.657.
- H2O + GTP => 2 H+ + Diphosphate + GMP in the cytosol. GTP diphosphohydrolase diphosphate forming (EC 3.6.1.19, 3.6.1.8), encoded by Photobacterium_phosphoreum_MAG_03__testmultiplegenomes.RAST.CDS.1620.
- ATP + GTP => 2 H+ + AMP + Guanosine 3'-diphosphate 5'-triphosphate in the cytosol. ATP GTP 3 diphosphotransferase (EC 2.7.6.5), encoded by Photobacterium_phosphoreum_MAG_03__testmultiplegenomes.RAST.CDS.1621 or Photobacterium_phosphoreum_MAG_03__testmultiplegenomes.RAST.CDS.4897 or Photobacterium_phosphoreum_MAG_03__testmultiplegenomes.RAST.CDS.2578.
- H2O + Guanosine 3'-diphosphate 5'-triphosphate => H+ + Phosphate + Guanosine 3',5'-bis(diphosphate) in the cytosol. guanosine 3 diphosphate 5 triphosphate 5 phosphohydrolase (EC 3.6.1.11, 3.6.1.40), encoded by Photobacterium_phosphoreum_MAG_03__testmultiplegenomes.RAST.CDS.2405.
- H2O + Guanosine 3',5'-bis(diphosphate) => Diphosphate + GDP in the cytosol. guanosine 3 5 bisdiphosphate 3 diphosphohydrolase (EC 3.1.7.2), encoded by Photobacterium_phosphoreum_MAG_03__testmultiplegenomes.RAST.CDS.4897.
- Pyruvate + GTP => H+ + Phosphoenolpyruvate + GDP in the cytosol. GTP pyruvate 2 O phosphotransferase (EC 2.7.1.40), encoded by Photobacterium_phosphoreum_MAG_03__testmultiplegenomes.RAST.CDS.3585 or Photobacterium_phosphoreum_MAG_03__testmultiplegenomes.RAST.CDS.3939.
- Pyruvate + DATP <=> H+ + Phosphoenolpyruvate + DADP in the cytosol. dATP pyruvate 2 O phosphotransferase (EC 2.7.1.40), encoded by Photobacterium_phosphoreum_MAG_03__testmultiplegenomes.RAST.CDS.3939 or Photobacterium_phosphoreum_MAG_03__testmultiplegenomes.RAST.CDS.3585.
- ATP + DADP <=> ADP + DATP in the cytosol. ATP dADP phosphotransferase (EC 2.7.4.6), encoded by Photobacterium_phosphoreum_MAG_03__testmultiplegenomes.RAST.CDS.2238.
- ATP + H+ + DAMP <=> ADP + DADP in the cytosol. ATP dAMP phosphotransferase (EC 2.7.4.11, 2.7.4.3), encoded by Photobacterium_phosphoreum_MAG_03__testmultiplegenomes.RAST.CDS.3391.
- Pyruvate + DGTP <=> H+ + Phosphoenolpyruvate + DGDP in the cytosol. dGTP pyruvate 2 O phosphotransferase (EC 2.7.1.40), encoded by Photobacterium_phosphoreum_MAG_03__testmultiplegenomes.RAST.CDS.3939 or Photobacterium_phosphoreum_MAG_03__testmultiplegenomes.RAST.CDS.3585.
- ATP + DGDP <=> ADP + DGTP in the cytosol. ATP dGDP phosphotransferase (EC 2.7.4.6), encoded by Photobacterium_phosphoreum_MAG_03__testmultiplegenomes.RAST.CDS.2238.
- H2O + DGTP => 2 H+ + Diphosphate + DGMP in the cytosol. 2 Deoxyguanosine 5 triphosphate diphosphohydrolase (EC 3.6.1.-, 3.6.1.19), encoded by Photobacterium_phosphoreum_MAG_03__testmultiplegenomes.RAST.CDS.1620.
- H2O + DGMP => Phosphate + Deoxyguanosine in the cytosol. 2 Deoxyguanosine 5 monophosphate phosphohydrolase (EC 3.1.3.5), encoded by (Photobacterium_phosphoreum_MAG_03__testmultiplegenomes.RAST.CDS.2206 or Photobacterium_phosphoreum_MAG_03__testmultiplegenomes.RAST.CDS.1613 or Photobacterium_phosphoreum_MAG_03__testmultiplegenomes.RAST.CDS.2405) or Photobacterium_phosphoreum_MAG_03__testmultiplegenomes.RAST.CDS.1613 or (Photobacterium_phosphoreum_MAG_03__testmultiplegenomes.RAST.CDS.4523 or Photobacterium_phosphoreum_MAG_03__testmultiplegenomes.RAST.CDS.4454 or Photobacterium_phosphoreum_MAG_03__testmultiplegenomes.RAST.CDS.3728 or Photobacterium_phosphoreum_MAG_03__testmultiplegenomes.RAST.CDS.2103).
- Inorganic triphosphate + Deoxyguanosine => H2O + DGTP in the cytosol. dGTP triphosphohydrolase (EC 3.1.5.1), encoded by unknown gene.
- ATP + H+ + DGMP <=> ADP + DGDP in the cytosol. ATP dGMP phosphotransferase (EC 2.7.4.12, 2.7.4.8), encoded by Photobacterium_phosphoreum_MAG_03__testmultiplegenomes.RAST.CDS.4895.
- ATP + Sulfate <=> Diphosphate + Adenosine 5'-phosphosulfate in the cytosol. ATP sulfate adenylyltransferase (EC 2.7.7.4), encoded by Photobacterium_phosphoreum_MAG_03__testmultiplegenomes.RAST.CDS.2301 or Photobacterium_phosphoreum_MAG_03__testmultiplegenomes.RAST.CDS.2302.
- ATP + Adenosine 5'-phosphosulfate => H+ + ADP + 3'-Phosphoadenylyl sulfate in the cytosol. ATP adenylylsulfate 3 phosphotransferase (EC 2.7.1.25), encoded by Photobacterium_phosphoreum_MAG_03__testmultiplegenomes.RAST.CDS.2304.
- H2O + ADPribose => 2 H+ + AMP + Alpha-D-Ribose 5-phosphate in the cytosol. ADP ribose ribophosphohydrolase (EC 3.6.1.-, 3.6.1.13, 3.6.1.21), encoded by Photobacterium_phosphoreum_MAG_03__testmultiplegenomes.RAST.CDS.3918 or Photobacterium_phosphoreum_MAG_03__testmultiplegenomes.RAST.CDS.1482 or Photobacterium_phosphoreum_MAG_03__testmultiplegenomes.RAST.CDS.3213.
- H2O + DAMP => Phosphate + Deoxyadenosine in the cytosol. 2 Deoxyadenosine 5 monophosphate phosphohydrolase (EC 3.1.3.5), encoded by (Photobacterium_phosphoreum_MAG_03__testmultiplegenomes.RAST.CDS.4454 or Photobacterium_phosphoreum_MAG_03__testmultiplegenomes.RAST.CDS.4523 or Photobacterium_phosphoreum_MAG_03__testmultiplegenomes.RAST.CDS.2103 or Photobacterium_phosphoreum_MAG_03__testmultiplegenomes.RAST.CDS.3728) or Photobacterium_phosphoreum_MAG_03__testmultiplegenomes.RAST.CDS.1613 or (Photobacterium_phosphoreum_MAG_03__testmultiplegenomes.RAST.CDS.2206 or Photobacterium_phosphoreum_MAG_03__testmultiplegenomes.RAST.CDS.2405 or Photobacterium_phosphoreum_MAG_03__testmultiplegenomes.RAST.CDS.1613).
- H2O + H+ + Deoxyadenosine => Ammonium + Deoxyinosine in the cytosol. Deoxyadenosine aminohydrolase (EC 3.5.4.4), encoded by Photobacterium_phosphoreum_MAG_03__testmultiplegenomes.RAST.CDS.1263.
- H2O + XTP => 2 H+ + Diphosphate + Xanthosine 5'-phosphate in the cytosol. XTP pyrophosphohydrolase (EC 3.6.1.-, 3.6.1.19, 3.6.1.66), encoded by Photobacterium_phosphoreum_MAG_03__testmultiplegenomes.RAST.CDS.787.
- ATP + DIDP; 2'-deoxyinosine-5'-diphosphate(3-) <=> ADP + DITP(4-) in the cytosol. ATP dIDP phosphotransferase (EC 2.7.4.6), encoded by Photobacterium_phosphoreum_MAG_03__testmultiplegenomes.RAST.CDS.2238.
- H2O + DITP(4-) => 2 H+ + Diphosphate + DIMP C10H12N4O7P in the cytosol. 2 Deoxyinosine 5 triphosphate pyrophosphohydrolase (EC 3.6.1.-, 3.6.1.19), encoded by Photobacterium_phosphoreum_MAG_03__testmultiplegenomes.RAST.CDS.787.
- H2O + 2',3'-Cyclic AMP => H+ + 3 AMP in the cytosol. 2 3 Cyclic AMP 3 nucleotidohydrolase (EC 3.1.4.16), encoded by Photobacterium_phosphoreum_MAG_03__testmultiplegenomes.RAST.CDS.2103 or Photobacterium_phosphoreum_MAG_03__testmultiplegenomes.RAST.CDS.2299.
- H2O + 2',3'-Cyclic GMP => H+ + Guanosine 3 phosphate in the cytosol. 2 3 Cyclic GMP 3 nucleotidohydrolase (EC 3.1.4.16), encoded by Photobacterium_phosphoreum_MAG_03__testmultiplegenomes.RAST.CDS.2103 or Photobacterium_phosphoreum_MAG_03__testmultiplegenomes.RAST.CDS.2299.
- 5hxudidzcba => CO2 + alltn_R in the cytosol. R06605, encoded by unknown gene.
- ADP + Reduced thioredoxin => H2O + DADP + Oxidized thioredoxin in the cytosol. 2 Deoxyadenosine 5 diphosphate oxidized thioredoxin 2 oxidoreductase (EC 1.17.4.1), encoded by (Photobacterium_phosphoreum_MAG_03__testmultiplegenomes.RAST.CDS.873 and Photobacterium_phosphoreum_MAG_03__testmultiplegenomes.RAST.CDS.875 and Photobacterium_phosphoreum_MAG_03__testmultiplegenomes.RAST.CDS.874) or Photobacterium_phosphoreum_MAG_03__testmultiplegenomes.RAST.CDS.3541 or Photobacterium_phosphoreum_MAG_03__testmultiplegenomes.RAST.CDS.3542.
- ATP + Reduced thioredoxin => H2O + DATP + Oxidized thioredoxin in the cytosol. 2 Deoxyadenosine 5 triphosphate oxydized thioredoxin 2 oxidoreductase (EC 1.17.4.2), encoded by Photobacterium_phosphoreum_MAG_03__testmultiplegenomes.RAST.CDS.4347.
- GDP + Reduced thioredoxin => H2O + DGDP + Oxidized thioredoxin in the cytosol. 2 Deoxyguanosine 5 diphosphate oxidized thioredoxin 2 oxidoreductase (EC 1.17.4.1), encoded by (Photobacterium_phosphoreum_MAG_03__testmultiplegenomes.RAST.CDS.875 and Photobacterium_phosphoreum_MAG_03__testmultiplegenomes.RAST.CDS.874 and Photobacterium_phosphoreum_MAG_03__testmultiplegenomes.RAST.CDS.873) or Photobacterium_phosphoreum_MAG_03__testmultiplegenomes.RAST.CDS.2407 or Photobacterium_phosphoreum_MAG_03__testmultiplegenomes.RAST.CDS.3541 or Photobacterium_phosphoreum_MAG_03__testmultiplegenomes.RAST.CDS.3542.
- GTP + Reduced thioredoxin => H2O + DGTP + Oxidized thioredoxin in the cytosol. 2 Deoxyguanosine 5 triphosphate oxydized thioredoxin 2 oxidoreductase (EC 1.17.4.2), encoded by Photobacterium_phosphoreum_MAG_03__testmultiplegenomes.RAST.CDS.4347.
- H2O + ITP => H+ + Phosphate + IDP in the cytosol. ITP phosphohydrolase (EC 3.6.1.-, 3.6.1.15, 3.6.1.5), encoded by Photobacterium_phosphoreum_MAG_03__testmultiplegenomes.RAST.CDS.4669.
- ATP + IDP <=> ADP + ITP in the cytosol. ATP IDP phosphotransferase (EC 2.7.4.6), encoded by Photobacterium_phosphoreum_MAG_03__testmultiplegenomes.RAST.CDS.2238.
- H2O + ITP => 2 H+ + Diphosphate + IMP in the cytosol. Inosine 5 triphosphate pyrophosphohydrolase (EC 3.6.1.-, 3.6.1.19, 3.6.1.8), encoded by Photobacterium_phosphoreum_MAG_03__testmultiplegenomes.RAST.CDS.787.

Genes: Photobacterium_phosphoreum_MAG_03__testmultiplegenomes.RAST.CDS.1620, Photobacterium_phosphoreum_MAG_03__testmultiplegenomes.RAST.CDS.1238, Photobacterium_phosphoreum_MAG_03__testmultiplegenomes.RAST.CDS.3964, Photobacterium_phosphoreum_MAG_03__testmultiplegenomes.RAST.CDS.3391, Photobacterium_phosphoreum_MAG_03__testmultiplegenomes.RAST.CDS.4716, Photobacterium_phosphoreum_MAG_03__testmultiplegenomes.RAST.CDS.2426, Photobacterium_phosphoreum_MAG_03__testmultiplegenomes.RAST.CDS.2425, Photobacterium_phosphoreum_MAG_03__testmultiplegenomes.RAST.CDS.2423, Photobacterium_phosphoreum_MAG_03__testmultiplegenomes.RAST.CDS.4713, Photobacterium_phosphoreum_MAG_03__testmultiplegenomes.RAST.CDS.2422, Photobacterium_phosphoreum_MAG_03__testmultiplegenomes.RAST.CDS.4715, Photobacterium_phosphoreum_MAG_03__testmultiplegenomes.RAST.CDS.4714, Photobacterium_phosphoreum_MAG_03__testmultiplegenomes.RAST.CDS.3904, Photobacterium_phosphoreum_MAG_03__testmultiplegenomes.RAST.CDS.1613, Photobacterium_phosphoreum_MAG_03__testmultiplegenomes.RAST.CDS.4523, Photobacterium_phosphoreum_MAG_03__testmultiplegenomes.RAST.CDS.4454, Photobacterium_phosphoreum_MAG_03__testmultiplegenomes.RAST.CDS.3728, Photobacterium_phosphoreum_MAG_03__testmultiplegenomes.RAST.CDS.2103, Photobacterium_phosphoreum_MAG_03__testmultiplegenomes.RAST.CDS.3384, Photobacterium_phosphoreum_MAG_03__testmultiplegenomes.RAST.CDS.264, Photobacterium_phosphoreum_MAG_03__testmultiplegenomes.RAST.CDS.3093, Photobacterium_phosphoreum_MAG_03__testmultiplegenomes.RAST.CDS.3916, Photobacterium_phosphoreum_MAG_03__testmultiplegenomes.RAST.CDS.2238, Photobacterium_phosphoreum_MAG_03__testmultiplegenomes.RAST.CDS.4895, Photobacterium_phosphoreum_MAG_03__testmultiplegenomes.RAST.CDS.455, Photobacterium_phosphoreum_MAG_03__testmultiplegenomes.RAST.CDS.1853, Photobacterium_phosphoreum_MAG_03__testmultiplegenomes.RAST.CDS.657, Photobacterium_phosphoreum_MAG_03__testmultiplegenomes.RAST.CDS.4897, Photobacterium_phosphoreum_MAG_03__testmultiplegenomes.RAST.CDS.1621, Photobacterium_phosphoreum_MAG_03__testmultiplegenomes.RAST.CDS.2578, Photobacterium_phosphoreum_MAG_03__testmultiplegenomes.RAST.CDS.3585, Photobacterium_phosphoreum_MAG_03__testmultiplegenomes.RAST.CDS.3939, Photobacterium_phosphoreum_MAG_03__testmultiplegenomes.RAST.CDS.2304, Photobacterium_phosphoreum_MAG_03__testmultiplegenomes.RAST.CDS.2301, Photobacterium_phosphoreum_MAG_03__testmultiplegenomes.RAST.CDS.2302, Photobacterium_phosphoreum_MAG_03__testmultiplegenomes.RAST.CDS.4669, Photobacterium_phosphoreum_MAG_03__testmultiplegenomes.RAST.CDS.787, Photobacterium_phosphoreum_MAG_03__testmultiplegenomes.RAST.CDS.3918, Photobacterium_phosphoreum_MAG_03__testmultiplegenomes.RAST.CDS.1482, Photobacterium_phosphoreum_MAG_03__testmultiplegenomes.RAST.CDS.3213, Photobacterium_phosphoreum_MAG_03__testmultiplegenomes.RAST.CDS.3124, Photobacterium_phosphoreum_MAG_03__testmultiplegenomes.RAST.CDS.2123, Photobacterium_phosphoreum_MAG_03__testmultiplegenomes.RAST.CDS.2405, Photobacterium_phosphoreum_MAG_03__testmultiplegenomes.RAST.CDS.2206, Photobacterium_phosphoreum_MAG_03__testmultiplegenomes.RAST.CDS.483, Photobacterium_phosphoreum_MAG_03__testmultiplegenomes.RAST.CDS.340, Photobacterium_phosphoreum_MAG_03__testmultiplegenomes.RAST.CDS.1815, Photobacterium_phosphoreum_MAG_03__testmultiplegenomes.RAST.CDS.2250, Photobacterium_phosphoreum_MAG_03__testmultiplegenomes.RAST.CDS.3811, Photobacterium_phosphoreum_MAG_03__testmultiplegenomes.RAST.CDS.3393, Photobacterium_phosphoreum_MAG_03__testmultiplegenomes.RAST.CDS.3045, Photobacterium_phosphoreum_MAG_03__testmultiplegenomes.RAST.CDS.1724, Photobacterium_phosphoreum_MAG_03__testmultiplegenomes.RAST.CDS.2266, Photobacterium_phosphoreum_MAG_03__testmultiplegenomes.RAST.CDS.1676, Photobacterium_phosphoreum_MAG_03__testmultiplegenomes.RAST.CDS.3207, Photobacterium_phosphoreum_MAG_03__testmultiplegenomes.RAST.CDS.2251, Photobacterium_phosphoreum_MAG_03__testmultiplegenomes.RAST.CDS.1263, Photobacterium_phosphoreum_MAG_03__testmultiplegenomes.RAST.CDS.1179, Photobacterium_phosphoreum_MAG_03__testmultiplegenomes.RAST.CDS.4659, Photobacterium_phosphoreum_MAG_03__testmultiplegenomes.RAST.CDS.1056, Photobacterium_phosphoreum_MAG_03__testmultiplegenomes.RAST.CDS.3148, Photobacterium_phosphoreum_MAG_03__testmultiplegenomes.RAST.CDS.1013, Photobacterium_phosphoreum_MAG_03__testmultiplegenomes.RAST.CDS.2816, Photobacterium_phosphoreum_MAG_03__testmultiplegenomes.RAST.CDS.2299, Photobacterium_phosphoreum_MAG_03__testmultiplegenomes.RAST.CDS.1814, Photobacterium_phosphoreum_MAG_03__testmultiplegenomes.RAST.CDS.4405, Photobacterium_phosphoreum_MAG_03__testmultiplegenomes.RAST.CDS.4404, Photobacterium_phosphoreum_MAG_03__testmultiplegenomes.RAST.CDS.3168, Photobacterium_phosphoreum_MAG_03__testmultiplegenomes.RAST.CDS.3873, Photobacterium_phosphoreum_MAG_03__testmultiplegenomes.RAST.CDS.1937, Photobacterium_phosphoreum_MAG_03__testmultiplegenomes.RAST.CDS.539, Photobacterium_phosphoreum_MAG_03__testmultiplegenomes.RAST.CDS.733, Photobacterium_phosphoreum_MAG_03__testmultiplegenomes.RAST.CDS.1938, Photobacterium_phosphoreum_MAG_03__testmultiplegenomes.RAST.CDS.873, Photobacterium_phosphoreum_MAG_03__testmultiplegenomes.RAST.CDS.875, Photobacterium_phosphoreum_MAG_03__testmultiplegenomes.RAST.CDS.874, Photobacterium_phosphoreum_MAG_03__testmultiplegenomes.RAST.CDS.3541, Photobacterium_phosphoreum_MAG_03__testmultiplegenomes.RAST.CDS.3542, Photobacterium_phosphoreum_MAG_03__testmultiplegenomes.RAST.CDS.4347, Photobacterium_phosphoreum_MAG_03__testmultiplegenomes.RAST.CDS.2407